ATXN7L3
Organism: Homo sapiens

Predicted complexes listed under this subunit:
- USP27X, ATXN7L3, USP51, ENY2 [hu.MAP3]
- USP27X, ATXN7, ATXN7L3, ATXN7L2 [hu.MAP]
- ATXN7, ATXN7L3, ATXN7L2, ATXN7L1 [hu.MAP]
- USP27X, ATXN7, ATXN7L3, ATXN7L1 [hu.MAP2]
- USP27X, ATXN7, ATXN7L3, ENY2, ATXN7L1 [hu.MAP2]
- USP27X, ATXN7L3, ATXN7L2, USP51, ENY2 [hu.MAP3]